Organism: Saccharopolyspora dendranthemae. Proteins placed by automatic annotation (unreviewed entries).

Other members. Genes: FHU35_12996 (A0A561U9H3), FHU35_121132 (A0A561U9U3), FHU35_11232 (A0A561V7M7)

Pathway: phytoene biosynthesis (carotenoid biosynthesis) in Saccharopolyspora dendranthemae.
